Gut microbiome atlas model msp_0561: genome-scale metabolic model of unclassified Lachnospiraceae (metagenomic species pangenome msp_0561)
An automatically built model of a metagenomic species pangenome from the Human Gut Microbiome Atlas. It has no gene rules.

The model has 1634 reactions, 1571 metabolites and 0 genes. Metabolites by compartment: cytosol 1422, boundary 148, extracellularC 1.
The model file names no subsystems; reactions are grouped by the subsystem or pathway that their identifiers have in BiGG, VMH, KEGG or MetaCyc, so a group may be only a fragment of its pathway.

Subsystems (reactions, genes):
- Reactions with no subsystem: 451, 0
- Transport: 159, 0
- Exchange and demand reactions: 138, 0
- Purine metabolism: 66, 0
- Pyrimidine metabolism: 48, 0
- Fatty acid biosynthesis: 44, 0
- Porphyrin and chlorophyll metabolism: 37, 0
- Cysteine and methionine metabolism: 31, 0
- Pentose and glucuronate interconversions: 27, 0
- Arginine and proline metabolism: 25, 0
- Galactose metabolism: 23, 0
- Glycolysis / Gluconeogenesis: 19, 0
- Phenylalanine, tyrosine and tryptophan biosynthesis: 19, 0
- Aminoacyl-tRNA biosynthesis: 18, 0
- Amino sugar and nucleotide sugar metabolism: 17, 0
- Glycine, serine and threonine metabolism: 17, 0
- Starch and sucrose metabolism: 16, 0
- Lysine biosynthesis: 16, 0
- One carbon pool by folate: 16, 0
- Terpenoid backbone biosynthesis: 16, 0
- Nicotinate and nicotinamide metabolism: 15, 0
- Glycerolipid metabolism: 14, 0
- Fructose and mannose metabolism: 14, 0
- Alanine, aspartate and glutamate metabolism: 13, 0
- Pyruvate metabolism: 13, 0
- Valine, leucine and isoleucine biosynthesis: 13, 0
- Pantothenate and CoA biosynthesis: 12, 0
- Pentose phosphate pathway: 12, 0
- Drug metabolism - other enzymes: 12, 0
- Thiamine metabolism: 11, 0
- Histidine metabolism: 11, 0
- Glyoxylate and dicarboxylate metabolism: 10, 0
- Benzoate degradation: 10, 0
- Glycerophospholipid metabolism: 9, 0
- Propanoate metabolism: 9, 0
- Citrate cycle (TCA cycle): 8, 0
- Butanoate metabolism: 8, 0
- Peptidoglycan biosynthesis: 8, 0
- Chloroalkane and chloroalkene degradation: 8, 0
- Streptomycin biosynthesis: 7, 0
- Cyanoamino acid metabolism: 7, 0
- Tryptophan metabolism: 7, 0
- Selenocompound metabolism: 7, 0
- Phenylalanine metabolism: 6, 0
- Fatty Acid Degradation: 6, 0
- Valine, leucine and isoleucine degradation: 6, 0
- Sphingolipid metabolism: 6, 0
- Methane metabolism: 5, 0
- Riboflavin metabolism: 5, 0
- Vitamin B6 metabolism: 5, 0
- Taurine and hypotaurine metabolism: 5, 0
- Chlorocyclohexane and chlorobenzene degradation: 5, 0
- Fluorobenzoate degradation: 5, 0
- Glutathione metabolism: 4, 0
- Nitrogen metabolism: 4, 0
- Ubiquinone and other terpenoid-quinone biosynthesis: 4, 0
- Aminobenzoate degradation: 4, 0
- Primary bile acid biosynthesis: 4, 0
- Ascorbate and aldarate metabolism: 4, 0
- Lipopolysaccharide biosynthesis: 4, 0
- Steroid hormone biosynthesis: 4, 0
- Xylene degradation: 4, 0
- D-Glutamine and D-glutamate metabolism: 3, 0
- Lysine degradation: 3, 0
- beta-Alanine metabolism: 3, 0
- Sulfur metabolism: 3, 0
- Inositol phosphate metabolism: 3, 0
- D-Arginine and D-ornithine metabolism: 3, 0
- Polyketide sugar unit biosynthesis: 3, 0
- Penicillin and cephalosporin biosynthesis: 3, 0
- alpha-Linolenic acid metabolism: 3, 0
- Nitrotoluene degradation: 3, 0
- D-Alanine metabolism: 2, 0
- Synthesis and degradation of ketone bodies: 2, 0
- Phosphonate and phosphinate metabolism: 2, 0
- Folate biosynthesis: 2, 0
- Carbon fixation in photosynthetic organisms: 2, 0
- Biotin metabolism: 2, 0
- L-idonate degradation: 2, 0
- Caprolactam degradation: 2, 0
- enterobacterial common antigen biosynthesis: 2, 0
- Ether lipid metabolism: 2, 0
- Phenylpropanoid biosynthesis: 2, 0
- Styrene degradation: 2, 0
- Butirosin and neomycin biosynthesis: 2, 0
- Limonene and pinene degradation: 2, 0
- Biosynthesis of ansamycins: 2, 0
- Naphthalene degradation: 2, 0
- Glycosphingolipid biosynthesis - ganglio series: 2, 0
- (aminomethyl)phosphonate degradation: 1, 0
- pyruvate fermentation to acetate and lactate I: 1, 0
- superoxide radicals degradation: 1, 0
- glucose and glucose-1-phosphate degradation: 1, 0
- S-methyl-5-thio-alpha-D-ribose 1-phosphate degradation II: 1, 0
- sorbitol biosynthesis II: 1, 0
- beta-alanine biosynthesis II: 1, 0
- choline-O-sulfate degradation: 1, 0
- Fatty acid elongation: 1, 0
- Toluene degradation: 1, 0
- succinoglycan biosynthesis: 1, 0
- D-arabinose degradation II: 1, 0
- sedoheptulose bisphosphate bypass: 1, 0
- L-lysine biosynthesis I: 1, 0
- phenylmercury acetate degradation: 1, 0
- superpathway of seleno-compound metabolism: 1, 0
- lactose degradation II: 1, 0
- Tyrosine metabolism: 1, 0
- acetyl-CoA fermentation to butanoate II: 1, 0
- Biosynthesis of vancomycin group antibiotics: 1, 0
- colanic acid building blocks biosynthesis: 1, 0
- long-chain fatty acid activation: 1, 0
- S-adenosyl-L-methionine cycle I: 1, 0
- arsenate detoxification I (glutaredoxin): 1, 0
- UREA CYCLE: 1, 0
- vancomycin resistance I: 1, 0
- Biosynthesis of unsaturated fatty acids: 1, 0
- superpathway of fatty acid biosynthesis II (plant): 1, 0
- palmitate biosynthesis I (animals and fungi): 1, 0
- superpathway of branched chain amino acid biosynthesis: 1, 0
- spermine and spermidine degradation I: 1, 0
- superpathway of phospholipid biosynthesis I (bacteria): 1, 0
- Flavone and flavonol biosynthesis: 1, 0
- 1,5-anhydrofructose degradation: 1, 0
- Drug metabolism - cytochrome P450: 1, 0
- sulfide oxidation III (persulfide dioxygenase): 1, 0
- ketogluconate metabolism: 1, 0
- ATP biosynthesis: 1, 0
- L-leucine degradation I: 1, 0

Biomass reaction Biomass_Bacteria: 54.613 H2O + 59.98 ATP + 0.001787 NAD + 4.5e-05 NADH + 0.000335 NADPH + 0.000112 NADP + 0.000168 CoA + 0.01128 NH3 + 0.000223 FAD + 0.000223 Pyridoxal phosphate + 0.000223 S-Adenosyl-L-methionine + 0.000279 Acetyl-CoA + 0.2557 L-Glutamate + 0.000223 Heme + 0.003008 Mn2+ + 0.5953 Glycine + 0.003008 Zn2+ + 0.4991 L-Alanine + 0.2091 GTP + 0.3334 L-Lysine + 0.2342 L-Aspartate + 0.000223 GSH + 0.00376 Sulfate + 0.2874 L-Arginine + 0.1298 CTP + 0.2557 L-Glutamine + 0.2097 L-Serine + 0.000223 TPP + 0.003008 Cu2+ + 0.1493 L-Methionine + 0.1401 UTP + 0.004512 Ca2+ + 0.05523 L-Tryptophan + 0.18 L-Phenylalanine + 0.134 L-Tyrosine + 3.1e-05 Malonyl-CoA + 9.8e-05 Succinyl-CoA + 0.08899 L-Cysteine + 0.000223 Tetrahydrofolate + 0.004512 Cl- + 0.4378 L-Leucine + 0.02481 dATP + 0.03327 Putrescine + 0.0921 L-Histidine + 0.000223 5-10-Methylenetetrahydrofolate + 0.2148 L-Proline + 0.2342 L-Asparagine + 0.003008 Co2+ + 0.4119 L-Valine + 0.2465 L-Threonine + 0.000223 10-Formyltetrahydrofolate + 0.000223 Chorismate + 0.000223 Riboflavin + 0.02561 dGTP + 0.007519 Mg + 0.006744 Spermidine + 0.2823 L-Isoleucine + 0.000223 5-Methyltetrahydrofolate + 0.02561 dCTP + 0.02481 TTP + 0.000223 Siroheme + 5.5e-05 Bactoprenyl diphosphate + 0.006767 Fe2+ + 0.006767 fe3 + 0.001345 two linked disacharide tripeptide murein units (uncrosslinked, middle of chain) + 0.000605 two disacharide linked murein units, tripeptide crosslinked tetrapeptide (A2pm->D-ala) (middle of chain) + 0.005381 two linked disacharide tetrapeptide murein units (uncrosslinked, middle of chain) + 0.005448 two disacharide linked murein units, tetrapeptide corsslinked tetrapeptide (A2pm->D-ala) (middle of chain) + 0.000673 three disacharide linked murein units (tetrapeptide crosslinked tetrapeptide (A2pm->D-ala) & tetrapeptide corsslinked tetrapeptide (A2pm->D-ala)) (middle of chain) => 59.81 ADP + 58.8062 Phosphate + 0.7498 PPi + 59.81 H+ + Biomass